Exchange and demand reactions in Streptomyces silaceus ACCC40021
Subsystem of EMBL GEMs Streptomyces silaceus ACCC40021, a genome-scale metabolic model of Streptomyces silaceus ACCC40021. It holds 221 reactions.

Boundary reactions, extracellular space, both ways: D-Glucose; H2O; 2',3'-Cyclic AMP; 2',3'-Cyclic CMP; 2',3'-Cyclic GMP; 2',3'-Cyclic UMP; 2-Dehydro-D-gluconate; H+; 2 Hydroxymethyl phenol; 2-Phosphoglycolate; 3,4-Dihydroxybenzoate; L-Leucine; 3'-AMP; 3'-cmp; 3'-GMP; 3'-UMP; 4-Hydroxybenzaldehyde; 4-Hydroxybenzoate; Chloride; Dextrin; Starch; L-Arabinose; Alpha-L-Arabinan (3 subunits); L Arabinitol; 4-Aminobutanoate; Acetoacetate; Acetaldehyde; N-Acetyl-D-glucosamine; Acetate; Choline; Phosphate; Acetyl-cystine-bimane; Adenosine; Inosine; Ammonium; Adenine; Acetamide; 2-Oxoglutarate; L-Malate; D-Alanyl-D-alanine; L-Asparagine; L-Cysteine; D-Alanine; L-Glutamine; Glycine; L-Serine; L-Threonine; L-Arginine; Allantoin; AMP; Cys-Gly; Maltose; N-Acetyl-D-glucosamine(anhydrous)N-Acetylmuramic acid; D Arabinose; Fe3+; Arbutin; L-Lysine; Ornithine; L-Aspartate; Arsenite; Arsenate; Potassium; L-Proline; Beta-Alanine; Cellobiose; Methanol; Bimane; Butanesulfonate; Butyrate (n-C4:0); Benzyl alcohol; Benzoate; Calcium; Cellulose (n=4 repeating units); Citrate; Magnesium; Mn2+; Co2+; Zinc; Succinate; Formate; Oxalate; CMP; CO2; L-Carnitine; Cytosine; Crotonobetaine; Cu2+; Cyanate; O2; L-Glutamate; Cytidine; Diacetyl; Deoxyadenosine; DAMP; Decanoate (n-C10:0); DCMP; Deoxycytidine; Dodecanoate (n-C12:0); 2-Dehydro-3-deoxy-D-gluconate; DGMP; Deoxyguanosine; Dihydroxyacetone; D-Lactate; Deoxyribose; D-Serine; DTMP; Celluose (n=500 repeating units, beta-1,4 glc); D-Galacturonate; Hexadecenoate (n-C16:1); Octadecenoate (n-C18:1); Tetradecanoate (n-C14:0); Ethanolamine; Ethanesulfonate; Ethanol; H2; Fe2+; Enterochelin; D-Fructose; Fumarate; D-Galactose; D-Glucosamine; Reduced glutathione; D-Gluconate; D Gluconate; D-Glucarate; D-Glucuronate; Beta-1,3/1,4-glucan (Barley, n=1500, Glc beta1->3,4 Glc); Beta-1,3/1,4-glucan (Barley, n=6, Glc beta1->3,4 Glc); Beta-1,3/1,4-glucan (Barley, n=4, Glc beta1->3,4 Glc); Glycerol 3-phosphate; D-Glyceraldehyde; Glycine betaine; Glycolate; Glycerol; GMP; Guanosine; Guanine; Hydrogen sulfide; 3-hydroxycinnamic acid; Hexanesulfonate; L-Histidine; 4-Hydroxyphenylacetate; 3-(3-hydroxy-phenyl)propionate; Hydroquinone; Hypoxanthine; Taurine; Isocitrate; Indole 3 acetaldehyde; L-Isoleucine; IMP.
Boundary reactions, extracellular space, both ways: Myo-Inositol; Isethionic acid; Lactose; L-Lactate; Laminaribiose; Laminarin (n=30 repeat units, beta -1,3 glc); Maltoheptaose; Mannotetraose; Two linked disacharide pentapeptide murein units (uncrosslinked, middle of chain); Two disacharide linked murein units, pentapeptide crosslinked tetrapeptide (A2pm->D-ala) (middle of chain); Two disacharide linked murein units, pentapeptide corsslinked tripeptide (A2pm->A2pm) (middle of chain); Three linked disacharide pentapeptide murein units (uncrosslinked, middle of chain); Three disacharide linked murein units (pentapeptide crosslinked tetrapeptide (A2pm->D-ala) tetrapeptide corsslinked tetrapeptide (A2pm->D-ala)) (middle of chain); Two disacharide linked murein units, tetrapeptide corsslinked tetrapeptide (A2pm->D-ala) (middle of chain); Three disacharide linked murein units (tetrapeptide crosslinked tetrapeptide (A2pm->D-ala) & tetrapeptide corsslinked tetrapeptide (A2pm->D-ala)) (middle of chain); Two linked disacharide pentapeptide and tetrapeptide murein units (uncrosslinked, middle of chain); Two linked disacharide tetrapeptide murein units (uncrosslinked, middle of chain); Two linked disacharide tetrapeptide and tripeptide murein units (uncrosslinked, middle of chain); Two linked disacharide pentapeptide and tripeptide murein units (uncrosslinked, middle of chain); L-Methionine; Molybdate; Undecaprenyl-diphospho-N-acetylmuramoyl-(N-acetylglucosamine)-L-ala-D-glu-meso-2,6-diaminopimeloyl-D-ala-D-ala; Undecaprenyl diphosphate; Methanesulfonate; Nitrite; UMP; Nitrate; Nitric oxide; Undecaprenyl diphosphate galactose-rhamnose-mannose-abequose-acetyl; Octanoate (n-C8:0); Phenylacetic acid; Phthiocerol dimycocerosate A (Mtb); (R)-Pantothenate; Propionate (n-C3:0); L-Prolinylglycine; Putrescine; Pyruvate; Sulfate; Urate; L-Valine; Raffinose; Spermidine; Urea; D-Ribose; Salmochelin-S4; Salicin; D-Sorbitol; Shikimate; Sulfur; Sulfoacetate; D-tartrate; Thymidine; Toluene; Trehalose; Tetradecenoate (n-C14:1); Uracil; Xanthine; Xanthosine 5'-phosphate; Xanthosine; Xylan (12 backbone units, 3 glcur side chain); Xylan (4 backbone units, 1 glcur side chain); Xylan (8 backbone units, 2 glcur side chain); Xylotriose; D-Xylose; Xylobiose.
Boundary reactions, cytosol, leaves the system: 4-Hydroxy-benzyl alcohol; 5'-deoxyribose; Heme O; Lipoate (protein bound); Molybdate; Siroheme.